Organism: Oropetium thomaeum
Source: OthomaeumCyc enzyme list, placed on PMN pathways by enzyme name (computationally predicted pathway/genome database)

Reactions in order:
1. hν [cytosol] + 2 plastoquinone + 4 H+ [out] + 2 H2O [in] => 2 plastoquinol + 4 H+ [in] + dioxygen [in] (EC 1.10.3.9)
   enzyme: photosystem II, encoded by Oropetium_20150105_13543, Oropetium_20150105_01293, Oropetium_20150105_18620, Oropetium_20150105_14018, Oropetium_20150105_10234, Oropetium_20150105_07130, Oropetium_20150105_12139, Oropetium_20150105_21849, Oropetium_20150105_19488, Oropetium_20150105_19489, Oropetium_20150105_03485, Oropetium_20150105_14808, Oropetium_20150105_21950, Oropetium_20150105_10768, Oropetium_20150105_12678, Oropetium_20150105_02821, Oropetium_20150105_25312, Oropetium_20150105_02555
2. a plastoquinol + 2 oxidized plastocyanin [in] + 2 H+ [out] => a plastoquinone + 4 H+ [in] + 2 reduced plastocyanin [in] (EC 7.1.1.6)
   enzyme: plastoquinol-plastocyanin reductase, encoded by Oropetium_20150105_27486, Oropetium_20150105_27487, Oropetium_20150105_19045
3. hν [cytosol] + a reduced plastocyanin [in] + an oxidized ferredoxin [iron-sulfur] cluster [out] => an oxidized plastocyanin [in] + a reduced ferredoxin [iron-sulfur] cluster [out] (EC 1.97.1.12)
   enzyme: photosystem I, encoded by Oropetium_20150105_13265, Oropetium_20150105_08655, Oropetium_20150105_07756, Oropetium_20150105_21717
4. NADP+ [out] + H+ [out] + 2 reduced ferredoxin [iron-sulfur] cluster [out] <=> 2 oxidized ferredoxin [iron-sulfur] cluster [out] + NADPH [out] (EC 1.18.1.2)
   enzyme: ferredoxin-NADP+ reductase, encoded by Oropetium_20150105_06963, Oropetium_20150105_07781, Oropetium_20150105_16877, Oropetium_20150105_22537, Oropetium_20150105_25712
5. glycerone phosphate + D-glyceraldehyde 3-phosphate <=> β-D-fructofuranose 1,6-bisphosphate (EC 4.1.2.13)
   enzyme: fructose-bisphosphate aldolase, encoded by Oropetium_20150105_13131, Oropetium_20150105_06950, Oropetium_20150105_14925, Oropetium_20150105_25002, Oropetium_20150105_28078, Oropetium_20150105_17473
   follows step 13
6. β-D-fructofuranose 1,6-bisphosphate + H2O => β-D-fructofuranose 6-phosphate + phosphate (EC 3.1.3.11; location: periplasm (sensu Gram-negative Bacteria), cytosol)
   enzyme: fructose-1,6-bisphosphatase, encoded by Oropetium_20150105_00809, Oropetium_20150105_12898, Oropetium_20150105_15664, Oropetium_20150105_04984
7. β-D-fructofuranose 6-phosphate + D-glyceraldehyde 3-phosphate <=> D-erythrose 4-phosphate + D-xylulose 5-phosphate (EC 2.2.1.1)
   enzyme: transketolase, encoded by Oropetium_20150105_17013, Oropetium_20150105_26309
8. D-xylulose 5-phosphate <=> D-ribulose 5-phosphate (EC 5.1.3.1)
   enzyme: ribulose-phosphate 3-epimerase, encoded by Oropetium_20150105_24248, Oropetium_20150105_00204
   follows step 16
9. D-ribulose 5-phosphate + ATP => H+ + D-ribulose-1,5-bisphosphate + ADP (EC 2.7.1.19)
   enzyme: phosphoribulokinase, encoded by Oropetium_20150105_01569, Oropetium_20150105_19352
   follows step 17
10. D-ribulose-1,5-bisphosphate + CO2 + H2O => 2 3-phospho-D-glycerate + 2 H+ (EC 4.1.1.39)
   enzyme: ribulose bisphosphate carboxylase, encoded by Oropetium_20150105_24087, Oropetium_20150105_24089
11. 3-phospho-D-glycerate + ATP <=> 3-phospho-D-glyceroyl phosphate + ADP (EC 2.7.2.3)
   enzyme: phosphoglycerate kinase, encoded by Oropetium_20150105_15644, Oropetium_20150105_18305, Oropetium_20150105_03422, Oropetium_20150105_25794
12. 3-phospho-D-glyceroyl phosphate + NADPH + H+ => D-glyceraldehyde 3-phosphate + phosphate + NADP+ (EC 1.2.1.13)
   enzyme: glyceraldehyde-3-phosphate dehydrogenase, encoded by Oropetium_20150105_02675, Oropetium_20150105_22622, Oropetium_20150105_25479, Oropetium_20150105_18317, Oropetium_20150105_28004, Oropetium_20150105_20702
13. D-glyceraldehyde 3-phosphate <=> glycerone phosphate (EC 5.3.1.1)
   enzyme: triose-phosphate isomerase, encoded by Oropetium_20150105_18850, Oropetium_20150105_07121, Oropetium_20150105_06554
14. D-sedoheptulose 1,7-bisphosphate <=> glycerone phosphate + D-erythrose 4-phosphate (EC 4.1.2.13)
   no enzyme is linked to this step in the database
15. H2O + D-sedoheptulose 1,7-bisphosphate => D-sedoheptulose 7-phosphate + phosphate (EC 3.1.3.37)
   enzyme: sedoheptulose bisphosphatase, encoded by Oropetium_20150105_12813
16. D-sedoheptulose 7-phosphate + D-glyceraldehyde 3-phosphate <=> D-ribose 5-phosphate + D-xylulose 5-phosphate (EC 2.2.1.1)
   enzyme: transketolase, encoded by Oropetium_20150105_17013, Oropetium_20150105_26309
17. D-ribose 5-phosphate <=> D-ribulose 5-phosphate (EC 5.3.1.6)
   enzyme: ribose-5-phosphate isomerase, encoded by Oropetium_20150105_08950, Oropetium_20150105_07768, Oropetium_20150105_22992, Oropetium_20150105_27965

Genes (66): Oropetium_20150105_13543, Oropetium_20150105_01293, Oropetium_20150105_18620, Oropetium_20150105_14018, Oropetium_20150105_10234, Oropetium_20150105_07130, Oropetium_20150105_12139, Oropetium_20150105_21849, Oropetium_20150105_19488, Oropetium_20150105_19489, Oropetium_20150105_03485, Oropetium_20150105_14808, Oropetium_20150105_21950, Oropetium_20150105_10768, Oropetium_20150105_12678, Oropetium_20150105_02821, Oropetium_20150105_25312, Oropetium_20150105_02555, Oropetium_20150105_27486, Oropetium_20150105_27487, Oropetium_20150105_19045, Oropetium_20150105_13265, Oropetium_20150105_08655, Oropetium_20150105_07756, Oropetium_20150105_21717, Oropetium_20150105_06963, Oropetium_20150105_07781, Oropetium_20150105_16877, Oropetium_20150105_22537, Oropetium_20150105_25712, Oropetium_20150105_13131, Oropetium_20150105_06950, Oropetium_20150105_14925, Oropetium_20150105_25002, Oropetium_20150105_28078, Oropetium_20150105_17473, Oropetium_20150105_00809, Oropetium_20150105_12898, Oropetium_20150105_15664, Oropetium_20150105_04984, Oropetium_20150105_17013, Oropetium_20150105_26309, Oropetium_20150105_24248, Oropetium_20150105_00204, Oropetium_20150105_01569, Oropetium_20150105_19352, Oropetium_20150105_24087, Oropetium_20150105_24089, Oropetium_20150105_15644, Oropetium_20150105_18305, Oropetium_20150105_03422, Oropetium_20150105_25794, Oropetium_20150105_02675, Oropetium_20150105_22622, Oropetium_20150105_25479, Oropetium_20150105_18317, Oropetium_20150105_28004, Oropetium_20150105_20702, Oropetium_20150105_18850, Oropetium_20150105_07121, Oropetium_20150105_06554, Oropetium_20150105_12813, Oropetium_20150105_08950, Oropetium_20150105_07768, Oropetium_20150105_22992, Oropetium_20150105_27965

The pathway described above is: oxygenic photosynthesis

Identifier: PHOTOALL-PWY
Synonyms: C3 photosynthesis
Pathway class: Photosynthesis
Sub-pathways: Calvin-Benson-Bassham cycle; photosynthesis light reactions
Linked pathways: CO2 -> CO2 input
Expected taxonomic range: Glaucocystophyceae; Haptophyceae; Rhizaria; stramenopiles; Cryptophyta; Euglenozoa; Rhodophyta; Cyanobacteriota; Viridiplantae

Summary (from the reference record of this pathway):
Photosynthesis is a process in which energy from sunlight is harvested and used to fix CO2 into carbohydrates. Photosynthesis occurrs in bacteria, algae, phytoplankton and higher plants. During photosynthesis the solar energy is trapped by light-harvesting complexes, and used to split a donor molecule, generating high potential electrons that are channeled to NADP+, forming NADPH, which can be used to reduce CO2.

In oxygenic photosynthesis the donor molecule is water, resulting in the release of molecular dioxygen. Some bacteria perform anoxygenic photosynthesis, in which different donor molecules are used for production of high potential electrons. An example are phototrophic sufur bacteria, which use sulfide, releasing molecular sulfur as a by-product.

Photosynthesis is divided into two general subprocesses: the "light reactions" and the "dark reactions". The light reactions comprise the trapping of sunlight, the production of NADPH and ATP, and the release of molecular dioxygen (see photosynthesis light reactions).

The dark reactions, better known as the Calvin-Benson-Bassham cycle, comprise of the use of NADPH and ATP to fix CO2 and produce carbohydrates.
